Pathway: Glutathione metabolism - Bacteroides parvus
KEGG pathway bhum00480
Organism: Bacteroides parvus (Prokaryotes > Bacteria > Bacteroidota > Bacteroides)
Derived from the reference map by orthology, which does not show that the pathway is active here.
Class: Metabolism > Metabolism of other amino acids

## Reactions
* Cys-Gly => Glycine + L-Cysteine. Cys-Gly + H2O <=> L-Cysteine + Glycine (R00899, EC 3.4.13.-). Catalysed by dipeptidase D: JXR92_007170, JXR92_009095.
* R-S-Cysteinylglycine => S-Substituted L-cysteine + Glycine. R-S-Cysteinylglycine + H2O <=> S-Substituted L-cysteine + Glycine (R04951, EC 3.4.13.-). Catalysed by dipeptidase D: JXR92_007170, JXR92_009095.
* NADP+ => NADPH. Isocitrate + NADP+ <=> 2-Oxoglutarate + CO2 + NADPH + H+ (R00267, EC 1.1.1.42). Catalysed by isocitrate dehydrogenase: icd (JXR92_017180).
* NADP+ => NADPH. 6-Phospho-D-gluconate + NADP+ <=> D-Ribulose 5-phosphate + CO2 + NADPH + H+ (R01528, EC 1.1.1.44). Catalysed by 6-phosphogluconate dehydrogenase: gnd (JXR92_010555).
* NADP+ => NADPH. beta-D-Glucose 6-phosphate + NADP+ <=> D-Glucono-1,5-lactone 6-phosphate + NADPH + H+ (R02736, EC 1.1.1.363, 1.1.1.49). Catalysed by glucose-6-phosphate 1-dehydrogenase: zwf (JXR92_010560).

## Other genes on the map
* [EC:3.4.13.-]
